MapMan bin: Cell cycle organisation > DNA replication > elongation > DNA polymerase delta complex > component POLD3
Species: Cucumis sativus L.
Database: MapMan bin assignment (PLAZA 5.0)
Identifier: 13.2.3.2.3
Parent bin: Cell cycle organisation > DNA replication > elongation > DNA polymerase delta complex

Genes assigned to this bin (1):
- CsaV3_4G033030
